A KEGG organism pathway
Organism: Tatumella sp. TA1 (Prokaryotes > Bacteria > Enterobacteria > Tatumella)
Genes are placed on KEGG's reference pathway by orthology. The organism may not use every step.
Only part of this genome's gene assignments is listed here.

Reaction sequence 1 (genes listed for only part of it):
Step 1: GTP => 2,5-Diamino-6-(5-phospho-D-ribosylamino)pyrimidin-4(3H)-one. GTP + 4 H2O <=> Formate + 2,5-Diamino-6-(5-phospho-D-ribosylamino)pyrimidin-4(3H)-one + 2 Orthophosphate (R00425, EC 3.5.4.25). Catalysed by GTP cyclohydrolase II: ribA (EFZ10_07110).
Step 2: 2,5-Diamino-6-(5-phospho-D-ribosylamino)pyrimidin-4(3H)-one => 5-Amino-6-(5'-phosphoribosylamino)uracil. 2,5-Diamino-6-(5-phospho-D-ribosylamino)pyrimidin-4(3H)-one + H2O <=> 5-Amino-6-(5'-phosphoribosylamino)uracil + Ammonia (R03459, EC 3.5.4.26). Catalysed by diaminohydroxyphosphoribosylaminopyrimidine deaminase / 5-amino-6-(5-phosphoribosylamino)uracil reductase: ribD (EFZ10_03780).
Step 3: 5-Amino-6-(5'-phosphoribosylamino)uracil => 5-Amino-6-(5'-phospho-D-ribitylamino)uracil. 5-Amino-6-(5'-phospho-D-ribitylamino)uracil + NADP+ <=> 5-Amino-6-(5'-phosphoribosylamino)uracil + NADPH + H+ (R03458, EC 1.1.1.193). Catalysed by diaminohydroxyphosphoribosylaminopyrimidine deaminase / 5-amino-6-(5-phosphoribosylamino)uracil reductase: ribD.
Step 4: 5-Amino-6-(5'-phospho-D-ribitylamino)uracil => 5-Amino-6-(1-D-ribitylamino)uracil. 5-Amino-6-(5'-phospho-D-ribitylamino)uracil + H2O <=> 5-Amino-6-(1-D-ribitylamino)uracil + Orthophosphate (R07280, EC 3.1.3.104). Catalysed by FMN hydrolase / 5-amino-6-(5-phospho-D-ribitylamino)uracil phosphatase: yigB (EFZ10_14605).
Step 5: New starting compound: D-Ribulose 5-phosphate => L-3,4-Dihydroxybutan-2-one 4-phosphate. D-Ribulose 5-phosphate <=> L-3,4-Dihydroxybutan-2-one 4-phosphate + Formate (R07281, EC 4.1.99.12). Catalysed by 3,4-dihydroxy 2-butanone 4-phosphate synthase: ribB (EFZ10_13310).
Step 6: 5-Amino-6-(1-D-ribitylamino)uracil + L-3,4-Dihydroxybutan-2-one 4-phosphate => 6,7-Dimethyl-8-(D-ribityl)lumazine. Reaction R04457.
Step 7: 6,7-Dimethyl-8-(D-ribityl)lumazine => Riboflavin. Reaction R00066.
Step 8: Riboflavin => FMN. Reaction R00549.
Step 9: FMN => FAD. Reaction R00161.

Further reactions:
  FMN => Riboflavin. FMN + H2O <=> Riboflavin + Orthophosphate (R00548, EC 3.1.3.102). Catalysed by FMN hydrolase / 5-amino-6-(5-phospho-D-ribitylamino)uracil phosphatase: yigB.

Name of this pathway: Riboflavin metabolism - Tatumella sp. TA1
KEGG pathway tatu00740
Class: Metabolism > Metabolism of cofactors and vitamins

Modules complete in this genome:
  Riboflavin biosynthesis, plants and bacteria, GTP => riboflavin/FMN/FAD (M00125)
